# Pentose and glucuronate interconversions - Paenibacillus hebaui QZ-Y1
KEGG pathway pheb00040
Organism: Paenibacillus hebaui QZ-Y1
Derived from the reference map by orthology, which does not show that the pathway is active here.
Only part of this genome's gene assignments is listed here.
Class: Metabolism > Carbohydrate metabolism

[Reactions]
* L-Arabinose <=> L-Ribulose (R01761, EC 5.3.1.4). Catalysed by L-arabinose isomerase: araA (ACR32F_31990).
